Glycerophospholipid metabolism in Nocardioides alpinus CGMCC 1 10697
Subsystem of EMBL GEMs Nocardioides alpinus CGMCC 1 10697, a genome-scale metabolic model of Nocardioides alpinus CGMCC 1 10697. It holds 97 reactions and 20 genes.
The model file names no subsystems; reactions are grouped by the subsystem or pathway that their identifiers have in BiGG, VMH, KEGG or MetaCyc, so a group may be only a fragment of its pathway.

1. 2-acyl-glycerophospho-ethanolamine acyltransferase (n-C12:0)
   2-Acyl-sn-glycero-3-phosphoethanolamine (n-C12:0) + ATP + Dodecanoate (n-C12:0) -> AMP + Phosphatidylethanolamine (didodecanoyl, n-C12:0) + Diphosphate  (cytosol)
   Genes: WP_091194954.1

2. 2-acyl-glycerophospho-ethanolamine acyltransferase (n-C14:0)
   2-Acyl-sn-glycero-3-phosphoethanolamine (n-C14:0) + ATP + Tetradecanoate (n-C14:0) -> AMP + Phosphatidylethanolamine (ditetradecanoyl, n-C14:0) + Diphosphate  (cytosol)
   Genes: WP_091194954.1

3. 2-acyl-glycerophospho-ethanolamine acyltransferase (n-C14:1)
   2-Acyl-sn-glycero-3-phosphoethanolamine (n-C14:1) + ATP + Tetradecenoate (n-C14:1) -> AMP + Phosphatidylethanolamine (ditetradec-7-enoyl, n-C14:1) + Diphosphate  (cytosol)
   Genes: WP_091194954.1

4. 2-acyl-glycerophospho-ethanolamine acyltransferase (n-C16:1)
   2-Acyl-sn-glycero-3-phosphoethanolamine (n-C16:1) + ATP + Hexadecenoate (n-C16:1) -> AMP + Phosphatidylethanolamine (dihexadec-9enoyl, n-C16:1) + Diphosphate  (cytosol)
   Genes: WP_091194954.1

5. 2-acyl-glycerophospho-ethanolamine acyltransferase (n-C18:0), EC 2.3.1.40
   2-Acyl-sn-glycero-3-phosphoethanolamine (n-C18:0) + ATP + Octadecanoate (n-C18:0) -> AMP + Phosphatidylethanolamine (dioctadecanoyl, n-C18:0) + Diphosphate  (cytosol)
   Genes: WP_091194954.1

6. 2-acyl-glycerophospho-ethanolamine acyltransferase (n-C18:1)
   2-Acyl-sn-glycero-3-phosphoethanolamine (n-C18:1) + ATP + Octadecenoate (n-C18:1) -> AMP + Phosphatidylethanolamine (dioctadec-11-enoyl, n-C18:1) + Diphosphate  (cytosol)
   Genes: WP_091194954.1

7. 2-acyl-glycerophospho-glycerol acyltransferase (n-C12:0)
   2-Acyl-sn-glycero-3-phosphoglycerol (n-C12:0) + ATP + Dodecanoate (n-C12:0) -> AMP + Phosphatidylglycerol (didodecanoyl, n-C12:0) + Diphosphate  (cytosol)
   Genes: WP_091194954.1

8. 2-acyl-glycerophospho-glycerol acyltransferase (n-C14:0)
   2-Acyl-sn-glycero-3-phosphoglycerol (n-C14:0) + ATP + Tetradecanoate (n-C14:0) -> AMP + Phosphatidylglycerol (ditetradecanoyl, n-C14:0) + Diphosphate  (cytosol)
   Genes: WP_091194954.1

9. 2-acyl-glycerophospho-glycerol acyltransferase (n-C14:1)
   2-Acyl-sn-glycero-3-phosphoglycerol (n-C14:1) + ATP + Tetradecenoate (n-C14:1) -> AMP + Phosphatidylglycerol (ditetradec-7-enoyl, n-C14:1) + Diphosphate  (cytosol)
   Genes: WP_091194954.1

10. 2-acyl-glycerophospho-glycerol acyltransferase (n-C16:1)
   2-Acyl-sn-glycero-3-phosphoglycerol (n-C16:1) + ATP + Hexadecenoate (n-C16:1) -> AMP + Phosphatidylglycerol (dihexadec-9-enoyl, n-C16:1) + Diphosphate  (cytosol)
   Genes: WP_091194954.1

11. 2-acyl-glycerophospho-glycerol acyltransferase (n-C18:0)
   2-Acyl-sn-glycero-3-phosphoglycerol (n-C18:0) + ATP + Octadecanoate (n-C18:0) -> AMP + Phosphatidylglycerol (dioctadecanoyl, n-C18:0) + Diphosphate  (cytosol)
   Genes: WP_091194954.1

12. 2-acyl-glycerophospho-glycerol acyltransferase (n-C18:1)
   2-Acyl-sn-glycero-3-phosphoglycerol (n-C18:1) + ATP + Octadecenoate (n-C18:1) -> AMP + Phosphatidylglycerol (dioctadec-11-enoyl, n-C18:1) + Diphosphate  (cytosol)
   Genes: WP_091194954.1

13. Aldose reductase (acetol)
   Acetol + H+ + NADH -> (R)-Propane-1,2-diol + NAD+  (cytosol)

14. Glycerophosphodiester phosphodiesterase (Glycerophosphoethanolamine), EC 3.1.4.46
   Sn-Glycero-3-phosphoethanolamine + H2O -> Ethanolamine + Glycerol 3-phosphate + H+  (cytosol)
   Genes: WP_091198887.1 or WP_091200091.1 or WP_091200129.1 or WP_091201747.1

15. Glycerol-3-phosphate acyltransferase (C12:0), EC 2.3.1.15
   Dodecanoyl-ACP (n-C12:0ACP) + Glycerol 3-phosphate -> 1-dodecanoyl-sn-glycerol 3-phosphate + Acyl carrier protein  (cytosol)

16. 1-tetradecanoyl-sn-glycerol 3-phosphate O-acyltransferase (n-C12:0), EC 2.3.1.51
   1-dodecanoyl-sn-glycerol 3-phosphate + Dodecanoyl-ACP (n-C12:0ACP) -> Acyl carrier protein + 1,2-didodecanoyl-sn-glycerol 3-phosphate  (cytosol)
   Genes: WP_091200776.1

17. CDP-diacylglycerol synthetase (n-C12:0), EC 2.7.7.41
   CTP + H+ + 1,2-didodecanoyl-sn-glycerol 3-phosphate -> CDP-1,2-didodecanoylglycerol + Diphosphate  (cytosol)

18. Phosphatidylglycerol synthase (n-C12:0), EC 2.7.8.5
   CDP-1,2-didodecanoylglycerol + Glycerol 3-phosphate -> CMP + H+ + Phosphatidylglycerophosphate (didodecanoyl, n-C12:0)  (cytosol)

19. Glycerol-3-phosphate acyltransferase (C14:0), EC 2.3.1.15
   Glycerol 3-phosphate + Myristoyl-ACP (n-C14:0ACP) -> 1-tetradecanoyl-sn-glycerol 3-phosphate + Acyl carrier protein  (cytosol)

20. 1-tetradecanoyl-sn-glycerol 3-phosphate O-acyltransferase (n-C14:0), EC 2.3.1.51
   1-tetradecanoyl-sn-glycerol 3-phosphate + Myristoyl-ACP (n-C14:0ACP) -> Acyl carrier protein + 1,2-ditetradecanoyl-sn-glycerol 3-phosphate  (cytosol)
   Genes: WP_091200776.1

21. CDP-diacylglycerol synthetase (n-C14:0), EC 2.7.7.41
   CTP + H+ + 1,2-ditetradecanoyl-sn-glycerol 3-phosphate -> CDP-1,2-ditetradecanoylglycerol + Diphosphate  (cytosol)

22. Phosphatidylglycerol synthase (n-C14:0)
   CDP-1,2-ditetradecanoylglycerol + Glycerol 3-phosphate -> CMP + H+ + Phosphatidylglycerophosphate (ditetradecanoyl, n-C14:0)  (cytosol)

23. Glycerol-3-phosphate acyltransferase (C14:1), EC 2.3.1.15
   Glycerol 3-phosphate + Cis-tetradec-7-enoyl-[acyl-carrier protein] (n-C14:1) -> 1-tetradec-7-enoyl-sn-glycerol 3-phosphate + Acyl carrier protein  (cytosol)

24. 1-tetradec-7-enoyl-sn-glycerol 3-phosphate O-acyltransferase (n-C14:1), EC 2.3.1.51
   1-tetradec-7-enoyl-sn-glycerol 3-phosphate + Cis-tetradec-7-enoyl-[acyl-carrier protein] (n-C14:1) -> Acyl carrier protein + 1,2-ditetradec-7-enoyl-sn-glycerol 3-phosphate  (cytosol)
   Genes: WP_091200776.1

25. CDP-diacylglycerol synthetase (n-C14:1), EC 2.7.7.41
   CTP + H+ + 1,2-ditetradec-7-enoyl-sn-glycerol 3-phosphate -> CDP-1,2-ditetradec-7-enoylglycerol + Diphosphate  (cytosol)

26. Phosphatidylglycerol synthase (n-C14:1)
   CDP-1,2-ditetradec-7-enoylglycerol + Glycerol 3-phosphate -> CMP + H+ + Phosphatidylglycerophosphate (ditetradec-7-enoyl, n-C14:1)  (cytosol)

27. Glycerol-3-phosphate acyltransferase (C16:0), EC 2.3.1.15
   Glycerol 3-phosphate + Palmitoyl-ACP (n-C16:0ACP) -> 1-hexadecanoyl-sn-glycerol 3-phosphate + Acyl carrier protein  (cytosol)
   Genes: WP_091201418.1

28. 1-hexadecanoyl-sn-glycerol 3-phosphate O-acyltransferase (n-C16:0), EC 2.3.1.51
   1-hexadecanoyl-sn-glycerol 3-phosphate + Palmitoyl-ACP (n-C16:0ACP) -> Acyl carrier protein + 1,2-dihexadecanoyl-sn-glycerol 3-phosphate  (cytosol)
   Genes: WP_091195823.1 or WP_091200776.1 or WP_091201415.1 or WP_091202122.1

29. CDP-diacylglycerol synthetase (n-C16:0), EC 2.7.7.41
   CTP + H+ + 1,2-dihexadecanoyl-sn-glycerol 3-phosphate -> CDP-1,2-dihexadecanoylglycerol + Diphosphate  (cytosol)
   Genes: WP_091196090.1

30. Phosphatidylglycerol synthase (n-C16:0), EC 2.7.8.5
   CDP-1,2-dihexadecanoylglycerol + Glycerol 3-phosphate -> CMP + H+ + Phosphatidylglycerophosphate (dihexadecanoyl, n-C16:0)  (cytosol)
   Genes: WP_091200530.1 or WP_091201679.1

31. Glycerol-3-phosphate acyltransferase (C16:1), EC 2.3.1.15
   Glycerol 3-phosphate + Cis-hexadec-9-enoyl-[acyl-carrier protein] (n-C16:1) -> 1-hexadec-9-enoyl-sn-glycerol 3-phosphate + Acyl carrier protein  (cytosol)

32. 1-hexadec-7-enoyl-sn-glycerol 3-phosphate O-acyltransferase (n-C16:1), EC 2.3.1.51
   1-hexadec-9-enoyl-sn-glycerol 3-phosphate + Cis-hexadec-9-enoyl-[acyl-carrier protein] (n-C16:1) -> Acyl carrier protein + 1,2-dihexadec-9-enoyl-sn-glycerol 3-phosphate  (cytosol)
   Genes: WP_091200776.1 or WP_091202122.1

33. CDP-diacylglycerol synthetase (n-C16:1), EC 2.7.7.41
   CTP + H+ + 1,2-dihexadec-9-enoyl-sn-glycerol 3-phosphate -> CDP-1,2-dihexadec-9-enoylglycerol + Diphosphate  (cytosol)

34. Phosphatidylglycerol synthase (n-C16:1), EC 2.7.8.5
   CDP-1,2-dihexadec-9-enoylglycerol + Glycerol 3-phosphate -> CMP + H+ + Phosphatidylglycerophosphate (dihexadec-9-enoyl, n-C16:1)  (cytosol)

35. Glycerol-3-phosphate acyltransferase (C18:0), EC 2.3.1.15
   Glycerol 3-phosphate + Octadecanoyl-ACP (n-C18:0ACP) -> 1-octadecanoyl-sn-glycerol 3-phosphate + Acyl carrier protein  (cytosol)

36. 1-octadecanoyl-sn-glycerol 3-phosphate O-acyltransferase (n-C18:0), EC 2.3.1.51
   1-octadecanoyl-sn-glycerol 3-phosphate + Octadecanoyl-ACP (n-C18:0ACP) -> Acyl carrier protein + 1,2-dioctadecanoyl-sn-glycerol 3-phosphate  (cytosol)
   Genes: WP_091200776.1 or WP_091202122.1

37. CDP-diacylglycerol synthetase (n-C18:0), EC 2.7.7.41
   CTP + H+ + 1,2-dioctadecanoyl-sn-glycerol 3-phosphate -> CDP-1,2-dioctadecanoylglycerol + Diphosphate  (cytosol)

38. Phosphatidylglycerol synthase (n-C18:0), EC 2.7.8.5
   CDP-1,2-dioctadecanoylglycerol + Glycerol 3-phosphate -> CMP + H+ + Phosphatidylglycerophosphate (dioctadecanoyl, n-C18:0)  (cytosol)

39. Glycerol-3-phosphate acyltransferase (C18:1), EC 2.3.1.15
   Glycerol 3-phosphate + Cis-octadec-11-enoyl-[acyl-carrier protein] (n-C18:1) -> 1-octadec-11-enoyl-sn-glycerol 3-phosphate + Acyl carrier protein  (cytosol)

40. 1-octadec-7-enoyl-sn-glycerol 3-phosphate O-acyltransferase (n-C18:1), EC 2.3.1.51
   1-octadec-11-enoyl-sn-glycerol 3-phosphate + Cis-octadec-11-enoyl-[acyl-carrier protein] (n-C18:1) -> Acyl carrier protein + 1,2-dioctadec-11-enoyl-sn-glycerol 3-phosphate  (cytosol)
   Genes: WP_091200776.1 or WP_091202122.1

41. CDP-diacylglycerol synthetase (n-C18:1), EC 2.7.7.41
   CTP + H+ + 1,2-dioctadec-11-enoyl-sn-glycerol 3-phosphate -> CDP-1,2-dioctadec-11-enoylglycerol + Diphosphate  (cytosol)

42. Phosphatidylglycerol synthase (n-C18:1), EC 2.7.8.5
   CDP-1,2-dioctadec-11-enoylglycerol + Glycerol 3-phosphate -> CMP + H+ + Phosphatidylglycerophosphate (dioctadec-11-enoyl, n-C18:1)  (cytosol)

43. Glycerol-3-phosphate dehydrogenase (NAD), EC 1.1.1.94
   Glycerol 3-phosphate + NAD+ <-> Dihydroxyacetone phosphate + H+ + NADH  (cytosol)
   Genes: WP_091196262.1 or WP_091198046.1 or WP_091199809.1 or WP_091199859.1

44. Lysophospholipase L2 (2-acylglycerophosphoglycerol, n-C16:0)
   2-Acyl-sn-glycero-3-phosphoglycerol (n-C16:0) + H2O -> Glycerophosphoglycerol + H+ + Hexadecanoate (n-C16:0)  (cytosol)

45. Glycerophosphodiester phosphodiesterase (Glycerophosphoglycerol), EC 3.1.4.46
   Glycerophosphoglycerol + H2O -> Glycerol + Glycerol 3-phosphate + H+  (cytosol)
   Genes: WP_091200129.1

46. 2-acyl-glycerophospho-ethanolamine acyltransferase (n-C16:0), EC 2.3.1.40
   2-Acyl-sn-glycero-3-phosphoethanolamine (n-C16:0) + ATP + Hexadecanoate (n-C16:0) -> AMP + Phosphatidylethanolamine (dihexadecanoyl, n-C16:0) + Diphosphate  (cytosol)
   Genes: WP_091194954.1

47. 2-acyl-glycerophospho-glycerol acyltransferase (n-C16:0)
   2-Acyl-sn-glycero-3-phosphoglycerol (n-C16:0) + ATP + Hexadecanoate (n-C16:0) -> AMP + Phosphatidylglycerol (dihexadecanoyl, n-C16:0) + Diphosphate  (cytosol)
   Genes: WP_091194954.1

48. Phosphatidylglycerol phosphate phosphatase (periplasm, n-C14:0), EC 3.1.3.27
   H2O + Phosphatidylglycerophosphate (didodecanoyl, n-C12:0) -> Phosphatidylglycerol (didodecanoyl, n-C12:0) + Phosphate  (periplasm)

49. Cardiolipin synthase (periplasmic, n-C12:0)
   2 Phosphatidylglycerol (didodecanoyl, n-C12:0) <-> Cardiolipin (tetradodecanoyl, n-C12:0) + Glycerol  (periplasm)
   Genes: WP_091199400.1 or WP_091200865.1 or WP_091200997.1

50. Cardiolipin hydrolase (periplasm, n-C12:0)
   Cardiolipin (tetradodecanoyl, n-C12:0) + H2O -> H+ + 1,2-didodecanoyl-sn-glycerol 3-phosphate + Phosphatidylglycerol (didodecanoyl, n-C12:0)  (periplasm)

51. Phospholipase A2 (phosphatidate, n-C12:0) (periplasm), EC 3.1.1.4
   H2O + 1,2-didodecanoyl-sn-glycerol 3-phosphate -> 1-dodecanoyl-sn-glycerol 3-phosphate + Dodecanoate (n-C12:0) + H+  (periplasm)

52. Lysophospholipase L1 (2-acylglycerophosphotidate, n-C12:0) (periplasm), EC 3.1.1.5
   1-dodecanoyl-sn-glycerol 3-phosphate + H2O -> Dodecanoate (n-C12:0) + Glycerol 3-phosphate + H+  (periplasm)

53. Phospholipase A1 (phosphatidylglycerol, n-C12:0) (periplasm)
   H2O + Phosphatidylglycerol (didodecanoyl, n-C12:0) -> 2-Acyl-sn-glycero-3-phosphoglycerol (n-C12:0) + Dodecanoate (n-C12:0) + H+  (periplasm)

54. Cardiolipin synthase (periplasmic, n-C14:0)
   2 Phosphatidylglycerol (ditetradecanoyl, n-C14:0) <-> Cardiolipin (tetratetradecanoyl, n-C14:0) + Glycerol  (periplasm)
   Genes: WP_091199400.1 or WP_091200865.1 or WP_091200997.1

55. Cardiolipin hydrolase (periplasm, n-C14:0)
   Cardiolipin (tetratetradecanoyl, n-C14:0) + H2O -> H+ + 1,2-ditetradecanoyl-sn-glycerol 3-phosphate + Phosphatidylglycerol (ditetradecanoyl, n-C14:0)  (periplasm)

56. Phospholipase A2 (phosphatidate, n-C14:0) (periplasm), EC 3.1.1.4
   H2O + 1,2-ditetradecanoyl-sn-glycerol 3-phosphate -> 1-tetradecanoyl-sn-glycerol 3-phosphate + H+ + Tetradecanoate (n-C14:0)  (periplasm)

57. Lysophospholipase L1 (2-acylglycerophosphotidate, n-C14:0) (periplasm), EC 3.1.1.5
   1-tetradecanoyl-sn-glycerol 3-phosphate + H2O -> Glycerol 3-phosphate + H+ + Tetradecanoate (n-C14:0)  (periplasm)

58. Phospholipase A1 (phosphatidylglycerol, n-C14:0) (periplasm)
   H2O + Phosphatidylglycerol (ditetradecanoyl, n-C14:0) -> 2-Acyl-sn-glycero-3-phosphoglycerol (n-C14:0) + H+ + Tetradecanoate (n-C14:0)  (periplasm)

59. Cardiolipin synthase (periplasmic, n-C14:1)
   2 Phosphatidylglycerol (ditetradec-7-enoyl, n-C14:1) <-> Cardiolipin (tetratetradec-7-enoyl, n-C14:1) + Glycerol  (periplasm)
   Genes: WP_091199400.1 or WP_091200865.1 or WP_091200997.1

60. Cardiolipin hydrolase (periplasm, n-C14:1)
   Cardiolipin (tetratetradec-7-enoyl, n-C14:1) + H2O -> H+ + 1,2-ditetradec-7-enoyl-sn-glycerol 3-phosphate + Phosphatidylglycerol (ditetradec-7-enoyl, n-C14:1)  (periplasm)

61. Phospholipase A2 (phosphatidate, n-C14:1) (periplasm), EC 3.1.1.4
   H2O + 1,2-ditetradec-7-enoyl-sn-glycerol 3-phosphate -> 1-tetradec-7-enoyl-sn-glycerol 3-phosphate + H+ + Tetradecenoate (n-C14:1)  (periplasm)

62. Lysophospholipase L1 (2-acylglycerophosphotidate, n-C14:1) (periplasm), EC 3.1.1.5
   1-tetradec-7-enoyl-sn-glycerol 3-phosphate + H2O -> Glycerol 3-phosphate + H+ + Tetradecenoate (n-C14:1)  (periplasm)

63. Phospholipase A1 (phosphatidylglycerol, n-C14:1) (periplasm)
   H2O + Phosphatidylglycerol (ditetradec-7-enoyl, n-C14:1) -> 2-Acyl-sn-glycero-3-phosphoglycerol (n-C14:1) + H+ + Tetradecenoate (n-C14:1)  (periplasm)

64. Cardiolipin synthase (periplasmic, n-C16:0)
   2 Phosphatidylglycerol (dihexadecanoyl, n-C16:0) <-> Cardiolipin (tetrahexadecanoyl, n-C16:0) + Glycerol  (periplasm)
   Genes: WP_091199400.1 or WP_091200865.1 or WP_091200997.1

65. Cardiolipin hydrolase (periplasm, n-C16:0)
   Cardiolipin (tetrahexadecanoyl, n-C16:0) + H2O -> H+ + 1,2-dihexadecanoyl-sn-glycerol 3-phosphate + Phosphatidylglycerol (dihexadecanoyl, n-C16:0)  (periplasm)

66. Phospholipase A2 (phosphatidate, n-C16:0) (periplasm), EC 3.1.1.4
   H2O + 1,2-dihexadecanoyl-sn-glycerol 3-phosphate -> 1-hexadecanoyl-sn-glycerol 3-phosphate + H+ + Hexadecanoate (n-C16:0)  (periplasm)

67. Lysophospholipase L1 (2-acylglycerophosphotidate, n-C16:0) (periplasm), EC 3.1.1.5
   1-hexadecanoyl-sn-glycerol 3-phosphate + H2O -> Glycerol 3-phosphate + H+ + Hexadecanoate (n-C16:0)  (periplasm)

68. Phospholipase A1 (phosphatidylglycerol, n-C16:0) (periplasm)
   H2O + Phosphatidylglycerol (dihexadecanoyl, n-C16:0) -> 2-Acyl-sn-glycero-3-phosphoglycerol (n-C16:0) + H+ + Hexadecanoate (n-C16:0)  (periplasm)

69. Cardiolipin synthase (periplasmic, n-C16:1)
   2 Phosphatidylglycerol (dihexadec-9-enoyl, n-C16:1) <-> Cardiolipin (tetrahexadec-9-enoyl, n-C16:1) + Glycerol  (periplasm)
   Genes: WP_091199400.1 or WP_091200865.1 or WP_091200997.1

70. Cardiolipin hydrolase (periplasm, n-C16:1)
   Cardiolipin (tetrahexadec-9-enoyl, n-C16:1) + H2O -> H+ + 1,2-dihexadec-9-enoyl-sn-glycerol 3-phosphate + Phosphatidylglycerol (dihexadec-9-enoyl, n-C16:1)  (periplasm)

71. Phospholipase A2 (phosphatidate, n-C16:1) (periplasm)
   H2O + 1,2-dihexadec-9-enoyl-sn-glycerol 3-phosphate -> 1-hexadec-9-enoyl-sn-glycerol 3-phosphate + H+ + Hexadecenoate (n-C16:1)  (periplasm)

72. Lysophospholipase L1 (2-acylglycerophosphotidate, n-C16:1) (periplasm)
   1-hexadec-9-enoyl-sn-glycerol 3-phosphate + H2O -> Glycerol 3-phosphate + H+ + Hexadecenoate (n-C16:1)  (periplasm)

73. Phospholipase A1 (phosphatidylglycerol, n-C16:1) (periplasm)
   H2O + Phosphatidylglycerol (dihexadec-9-enoyl, n-C16:1) -> 2-Acyl-sn-glycero-3-phosphoglycerol (n-C16:1) + H+ + Hexadecenoate (n-C16:1)  (periplasm)

74. Cardiolipin synthase (periplasmic, n-C18:0)
   2 Phosphatidylglycerol (dioctadecanoyl, n-C18:0) <-> Cardiolipin (tetraoctadecanoyl, n-C18:0) + Glycerol  (periplasm)
   Genes: WP_091199400.1 or WP_091200865.1 or WP_091200997.1

75. Cardiolipin hydrolase (periplasm, n-C18:0)
   Cardiolipin (tetraoctadecanoyl, n-C18:0) + H2O -> H+ + 1,2-dioctadecanoyl-sn-glycerol 3-phosphate + Phosphatidylglycerol (dioctadecanoyl, n-C18:0)  (periplasm)

76. Phospholipase A2 (phosphatidate, n-C18:0) (periplasm), EC 3.1.1.4
   H2O + 1,2-dioctadecanoyl-sn-glycerol 3-phosphate -> 1-octadecanoyl-sn-glycerol 3-phosphate + H+ + Octadecanoate (n-C18:0)  (periplasm)

77. Lysophospholipase L1 (2-acylglycerophosphotidate, n-C18:0) (periplasm), EC 3.1.1.5
   1-octadecanoyl-sn-glycerol 3-phosphate + H2O -> Glycerol 3-phosphate + H+ + Octadecanoate (n-C18:0)  (periplasm)

78. Phospholipase A1 (phosphatidylglycerol, n-C18:0) (periplasm)
   H2O + Phosphatidylglycerol (dioctadecanoyl, n-C18:0) -> 2-Acyl-sn-glycero-3-phosphoglycerol (n-C18:0) + H+ + Octadecanoate (n-C18:0)  (periplasm)

79. Cardiolipin synthase (periplasmic, n-C18:1)
   2 Phosphatidylglycerol (dioctadec-11-enoyl, n-C18:1) <-> Cardiolipin (tetraoctadec-11-enoyl, n-C18:1) + Glycerol  (periplasm)
   Genes: WP_091199400.1 or WP_091200865.1 or WP_091200997.1

80. Cardiolipin hydrolase (periplasm, n-C18:1)
   Cardiolipin (tetraoctadec-11-enoyl, n-C18:1) + H2O -> H+ + 1,2-dioctadec-11-enoyl-sn-glycerol 3-phosphate + Phosphatidylglycerol (dioctadec-11-enoyl, n-C18:1)  (periplasm)

81. Phospholipase A2 (phosphatidate, n-C18:1) (periplasm)
   H2O + 1,2-dioctadec-11-enoyl-sn-glycerol 3-phosphate -> 1-octadec-11-enoyl-sn-glycerol 3-phosphate + H+ + Octadecenoate (n-C18:1)  (periplasm)

82. Lysophospholipase L1 (2-acylglycerophosphotidate, n-C18:1) (periplasm)
   1-octadec-11-enoyl-sn-glycerol 3-phosphate + H2O -> Glycerol 3-phosphate + H+ + Octadecenoate (n-C18:1)  (periplasm)

83. Phospholipase A1 (phosphatidylglycerol, n-C18:1) (periplasm)
   H2O + Phosphatidylglycerol (dioctadec-11-enoyl, n-C18:1) -> 2-Acyl-sn-glycero-3-phosphoglycerol (n-C18:1) + H+ + Octadecenoate (n-C18:1)  (periplasm)

84. Phosphatidylglycerol phosphate phosphatase (periplasm, n-C14:0)
   H2O + Phosphatidylglycerophosphate (ditetradecanoyl, n-C14:0) -> Phosphatidylglycerol (ditetradecanoyl, n-C14:0) + Phosphate  (periplasm)

85. Phosphatidylglycerol phosphate phosphatase (periplasm, n-C14:1)
   H2O + Phosphatidylglycerophosphate (ditetradec-7-enoyl, n-C14:1) -> Phosphatidylglycerol (ditetradec-7-enoyl, n-C14:1) + Phosphate  (periplasm)

86. Phosphatidylglycerol phosphate phosphatase (periplasm, n-C16:0), EC 3.1.3.27
   H2O + Phosphatidylglycerophosphate (dihexadecanoyl, n-C16:0) -> Phosphatidylglycerol (dihexadecanoyl, n-C16:0) + Phosphate  (periplasm)

87. Phosphatidylglycerol phosphate phosphatase (periplasm, n-C16:1), EC 3.1.3.27
   H2O + Phosphatidylglycerophosphate (dihexadec-9-enoyl, n-C16:1) -> Phosphatidylglycerol (dihexadec-9-enoyl, n-C16:1) + Phosphate  (periplasm)

88. Phosphatidylglycerol phosphate phosphatase (periplasm, n-C18:0), EC 3.1.3.27
   H2O + Phosphatidylglycerophosphate (dioctadecanoyl, n-C18:0) -> Phosphatidylglycerol (dioctadecanoyl, n-C18:0) + Phosphate  (periplasm)

89. Phosphatidylglycerol phosphate phosphatase (periplasm, n-C18:1), EC 3.1.3.27
   H2O + Phosphatidylglycerophosphate (dioctadec-11-enoyl, n-C18:1) -> Phosphatidylglycerol (dioctadec-11-enoyl, n-C18:1) + Phosphate  (periplasm)

90. Phospholipase A1 (phosphatidylethanolamine, n-C12:0) (periplasm)
   H2O + Phosphatidylethanolamine (didodecanoyl, n-C12:0) -> 2-Acyl-sn-glycero-3-phosphoethanolamine (n-C12:0) + Dodecanoate (n-C12:0) + H+  (periplasm)

91. Phospholipase A1 (phosphatidylethanolamine, n-C14:0) (periplasm)
   H2O + Phosphatidylethanolamine (ditetradecanoyl, n-C14:0) -> 2-Acyl-sn-glycero-3-phosphoethanolamine (n-C14:0) + H+ + Tetradecanoate (n-C14:0)  (periplasm)

92. Phospholipase A1 (phosphatidylethanolamine, n-C14:1) (periplasm)
   H2O + Phosphatidylethanolamine (ditetradec-7-enoyl, n-C14:1) -> 2-Acyl-sn-glycero-3-phosphoethanolamine (n-C14:1) + H+ + Tetradecenoate (n-C14:1)  (periplasm)

93. Phospholipase A1 (phosphatidylethanolamine, n-C16:0) (periplasm), EC 3.1.1.32
   H2O + Phosphatidylethanolamine (dihexadecanoyl, n-C16:0) -> 2-Acyl-sn-glycero-3-phosphoethanolamine (n-C16:0) + H+ + Hexadecanoate (n-C16:0)  (periplasm)

94. Phospholipase A1 (phosphatidylethanolamine, n-C16:1) (periplasm)
   H2O + Phosphatidylethanolamine (dihexadec-9enoyl, n-C16:1) -> 2-Acyl-sn-glycero-3-phosphoethanolamine (n-C16:1) + H+ + Hexadecenoate (n-C16:1)  (periplasm)

95. Phospholipase A1 (phosphatidylethanolamine, n-C18:0) (periplasm), EC 3.1.1.32
   H2O + Phosphatidylethanolamine (dioctadecanoyl, n-C18:0) -> 2-Acyl-sn-glycero-3-phosphoethanolamine (n-C18:0) + H+ + Octadecanoate (n-C18:0)  (periplasm)

96. Phospholipase A1 (phosphatidylethanolamine, n-C18:1) (periplasm)
   H2O + Phosphatidylethanolamine (dioctadec-11-enoyl, n-C18:1) -> 2-Acyl-sn-glycero-3-phosphoethanolamine (n-C18:1) + H+ + Octadecenoate (n-C18:1)  (periplasm)

97. Sulfite reductase
   5 H+ + 3 NADH + Sulfite -> 3 H2O + Hydrogen sulfide + 3 NAD+  (cytosol)